L-leucine degradation in Sclerotinia borealis F-4128

Class: Amino-acid degradation. Proteins placed by automatic annotation (unreviewed entries).

Sub-pathway: (S)-3-hydroxy-3-methylglutaryl-CoA from 3-isovaleryl-CoA
Step 2 of 3: methylcrotonoyl-CoA carboxylase (EC 6.4.1.4). Genes: SBOR_2146 (W9CKY2)
  3-methylbut-2-enoyl-CoA + hydrogencarbonate + ATP = 3-methyl-(2E)-glutaconyl-CoA + ADP + phosphate + H(+) [RHEA:13589]
